phaeogem Chrysoparadoxa australica: creatinine degradation I
Organism: Chrysoparadoxa australica
3 reactions and 20 genes.

1. Creatinine amidohydrolase (CREATININASE-RXN)
   H2O + creatinine <-> creatine  (cytosol)
   Genes: (C_australica_Contig_19982_1_1) or (C_australica_Contig_7200_1_1)

2. monomethylglycine dehydrogenase (SARCOSINE-DEHYDROGENASE-RXN)
   sarcosine + H2O + an oxidized electron-transfer flavoprotein + H+ -> glycine + formaldehyde + a reduced electron-transfer flavoprotein  (cytosol)
   Genes: (C_australica_Contig_19204_1_1) or (C_australica_Contig_1202_3_2)

3. Sarcosine:oxygen oxidoreductase (demethylating) (SARCOX-RXN)
   dioxygen + H2O + sarcosine -> glycine + formaldehyde + hydrogen peroxide  (cytosol)
   Genes: (C_australica_Contig_3914_2_1 and C_australica_Contig_11363_1_1 and C_australica_Contig_7144_1_1 and C_australica_Contig_10403_1_1 and C_australica_Contig_3914_1_1 and C_australica_Contig_3370_1_1 and C_australica_Contig_2704_1_1 and C_australica_Contig_6041_2_1 and C_australica_Contig_5932_1_1 and C_australica_Contig_3519_1_1) or (C_australica_Contig_5601_1_1) or (C_australica_Contig_5668_1_1) or (C_australica_Contig_16686_1_1) or (C_australica_Contig_7720_1_1) or (C_australica_Contig_7580_1_1) or (C_australica_Contig_4493_3_1)

Genes: C_australica_Contig_19982_1_1, C_australica_Contig_7200_1_1, C_australica_Contig_19204_1_1, C_australica_Contig_1202_3_2, C_australica_Contig_3914_2_1, C_australica_Contig_11363_1_1, C_australica_Contig_7144_1_1, C_australica_Contig_10403_1_1, C_australica_Contig_3914_1_1, C_australica_Contig_3370_1_1, C_australica_Contig_2704_1_1, C_australica_Contig_6041_2_1, C_australica_Contig_5932_1_1, C_australica_Contig_3519_1_1, C_australica_Contig_5601_1_1, C_australica_Contig_5668_1_1, C_australica_Contig_16686_1_1, C_australica_Contig_7720_1_1, C_australica_Contig_7580_1_1, C_australica_Contig_4493_3_1